# beta-Lactam resistance - Pikeienuella piscinae
KEGG pathway hdh01501
Organism: Pikeienuella piscinae (Prokaryotes > Bacteria > Alphaproteobacteria > Pikeienuella)
Genes are placed on KEGG's reference pathway by orthology. The organism may not use every step.
Class: Human Diseases > Drug resistance: antimicrobial

[Interactions and regulation (reference wiring, genes placed by orthology)]
* UDPMurNAc(oyl-L-Ala-D-gamma-Glu-L-Lys-D-Ala-D-Ala) inhibits G5B40_15250 [ampR].
* nagZ indirectly inhibits G5B40_15250 [ampR].
* G5B40_12900 [ompU]/G5B40_12905 [ompU] activates beta-Lactam antibiotics.
* beta-Lactam antibiotics inhibits G5B40_07755 [mrcA], mrdA, G5B40_20640 [ftsI] and the complex of G5B40_12230 [acrB]/G5B40_15920 [acrB]/G5B40_12240 [acrB] + G5B40_12235 [acrA]/G5B40_15925 [acrA] + G5B40_07815 [tolC].

[Genes]
* G5B40_12900: porin [K08720]
* G5B40_12905: porin [K08720]
* nagZ (G5B40_19445): beta-N-acetylhexosaminidase [K01207; EC 3.2.1.52]
* G5B40_15250: LysR family transcriptional regulator [K17850]
* G5B40_12235: efflux RND transporter periplasmic adaptor subunit [K03585]
* G5B40_15925: efflux RND transporter periplasmic adaptor subunit [K03585]
* G5B40_12230: efflux RND transporter permease subunit [K18138]
* G5B40_15920: multidrug efflux RND transporter permease subunit [K18138]
* G5B40_12240: multidrug efflux RND transporter permease subunit [K18138]
* G5B40_07815: TolC family outer membrane protein [K12340]
* G5B40_07755: penicillin-binding protein 1A [K05366; EC 2.4.99.28, 3.4.16.4]
* mrdA (G5B40_01860): penicillin-binding protein 2 [K05515; EC 3.4.16.4]
* G5B40_20640: penicillin-binding protein 2 [K03587; EC 3.4.16.4]
